Folate Metabolism in Planctomicrobium piriforme DSM 26348
Subsystem of EMBL GEMs Planctomicrobium piriforme DSM 26348, a genome-scale metabolic model of Planctomicrobium piriforme DSM 26348. It holds 12 reactions and 12 genes.
The model file names no subsystems; reactions are grouped by the subsystem or pathway that their identifiers have in BiGG, VMH, KEGG or MetaCyc, so a group may be only a fragment of its pathway.

reaction | equation | compartment | EC | gene rule | PMID
Alkaline phosphatase  Dihydroneopterin | 2-Amino-4-hydroxy-6-(erythro-1,2,3-trihydroxypropyl)dihydropteridine triphosphate + 3 H2O => Dihydroneopterin + 2 H+ + 3 Phosphate | cytosol | 3.1.3.1 | WP_092054826.1 | -
Glycolaldehyde dehydrogenase | Glycolaldehyde + H2O + NAD+ => Glycolate + 2 H+ + NADH | cytosol | 1.2.1.21 | WP_092047381.1 or WP_092049325.1 | -
2-amino-4-hydroxy-6-hydroxymethyldihydropteridine diphosphokinase | ATP + 2 Amino 4 hydroxy 6 hydroxymethyl 7 8 dihydropteridine => AMP + H+ + 2 Amino 4 hydroxy 6 hydroxymethyl 7 8 dihydropteridine diphosphate | cytosol | - | WP_092051773.1 or WP_092054753.1 | -
Dihydropteroate synthase | 4-Aminobenzoate + 2 Amino 4 hydroxy 6 hydroxymethyl 7 8 dihydropteridine diphosphate => Dihydropteroate + Diphosphate | cytosol | 2.5.1.15 | - | -
Aminomethyltransferase | 5-Formyltetrahydrofolate + H+ => H2O + 5,10-Methenyltetrahydrofolate | cytosol | 2.1.2.10 | - | -
Methenyltetrahydrofolate cyclohydrolase | H2O + 5,10-Methenyltetrahydrofolate <=> 10-Formyltetrahydrofolate + H+ | cytosol | 3.5.4.9 | WP_092047831.1 | -
Formyltetrahydrofolate deformylase | 10-Formyltetrahydrofolate + H2O => Formate + H+ + 5,6,7,8-Tetrahydrofolate | cytosol | 3.5.1.10 | WP_092052539.1 | -
Glycine Cleavage System | Glycine + NAD+ + 5,6,7,8-Tetrahydrofolate => CO2 + 5,10-Methylenetetrahydrofolate + NADH + Ammonium | cytosol | 2.1.2.10 | WP_092049236.1 | -
Methylenetetrahydrofolate dehydrogenase (NADP) | 5,10-Methylenetetrahydrofolate + NADP+ <=> 5,10-Methenyltetrahydrofolate + NADPH | cytosol | 1.5.1.5 | WP_092047831.1 | -
Tetrahydrofolate aminomethyltransferase | H2O + 5,10-Methenyltetrahydrofolate => 5-Formyltetrahydrofolate + H+ | cytosol | 2.1.2.10 | WP_092057034.1 | -
Methylenetetrahydrofolate dehydrogenase  NAD | 5,10-Methylenetetrahydrofolate + NAD+ => 5,10-Methenyltetrahydrofolate + NADH | cytosol | 1.5.1.15 | WP_092052948.1 | -
5 10 methylenetetrahydrofolatereductase  NADPH | 2 H+ + 5,10-Methylenetetrahydrofolate + NADPH => 5-Methyltetrahydrofolate + NADP+ | cytosol | 1.5.1.20 | WP_092047275.1 or WP_092050217.1 | -